Exchange and demand reactions in unclassified Negativibacillus (metagenomic species pangenome msp_1902)
Subsystem of Gut microbiome atlas model msp_1902, a genome-scale metabolic model of unclassified Negativibacillus (metagenomic species pangenome msp_1902). It holds 113 reactions.

Boundary reactions, boundary, both ways: Cl-; Cu2+; Mg; Ca2+; H2O; H2; Fe2+; fe3; L-Alanine; L-Arginine; L-Asparagine; L-Aspartate; L-Cysteine; L-Glutamate; L-Glutamine; L-Histidine; L-Isoleucine; L-Leucine; L-Lysine; L-Methionine; L-Phenylalanine; L-Threonine; L-Tryptophan; L-Tyrosine; L-Valine; Glycine; L-Proline; Mn2+; Co2+; Folate; H+; Zn2+; L-Serine.
Boundary reactions, boundary, closed by default: Sulfate; NH3; Nitrite; O2; H2S; Amylotriose; Cytidine; Cytosine; D-Alanine; Deoxyguanosine; Deoxyinosine; Deoxyuridine; Glycerol; GSH; Guanine; Homocysteine; L-Inositol; Ornithine; PPi; XAN; 5'-Deoxyadenosine; BET; Citrate; Cys-Gly; Maltohexaose; N-Acetyl-D-glucosamine; PM; Putrescine; Spermidine; Thiamin; Adenine; Nicotinamide; 4-Hydroxybenzoate; D-Glutamate; Siroheme; Menaquinone 7; 2-Demethylmenaquinone 8; Menaquinone 8; Ubiquinone-8; Nicotinamide ribonucleotide; 1,2-Diacyl-sn-glycerol dioctadecanoyl; L-Fucose; Amylose; H2O2; Sulfite.
Boundary reactions, boundary, leaves the system: Biomass; D-Lactate; Ethanol; Formate; Propionate; CO2; Acetate; Succinate; Acetaldehyde; Choline; Acetoacetate; Fumarate; Isovaleric acid.
Boundary reactions, boundary, enters the system: Phosphate; D-Glucose; Adenosine; AMP; Deoxyadenosine; D-Ribose; Heme; HYXN; Inosine; LACT; Maltose; Niacin; Pyridoxal; Riboflavin; Sucrose; Thymidine; Uracil; Uridine; PAN; D-Fructose; beta D-Galactose; Starch.